A KEGG organism pathway
Organism: Usitatibacter rugosus (Prokaryotes > Bacteria > Betaproteobacteria > Usitatibacter)
Derived from the reference map by orthology, which does not show that the pathway is active here.

Reactions
* Homogentisate => 4-Maleylacetoacetate. Homogentisate + Oxygen <=> 4-Maleylacetoacetate (R02519, EC 1.13.11.5). Catalysed by homogentisate 1,2-dioxygenase: hmgA (DSM104443_03474).
* 4-Maleylacetoacetate <=> 4-Fumarylacetoacetate (R03181, EC 5.2.1.2). Catalysed by maleylacetoacetate isomerase: nagL (DSM104443_02928).
* 4-Fumarylacetoacetate => Fumarate + Acetoacetate. Acetoacetate + Fumarate <=> 4-Fumarylacetoacetate + H2O (R01364, EC 3.7.1.2). Catalysed by fumarylacetoacetate (FAA) hydrolase: DSM104443_03473.
* Acrylic acid => Propenoyl-CoA. Acetyl-CoA + Acrylic acid <=> Acetate + Propenoyl-CoA (R05509, EC 2.8.3.12). Catalysed by glutaconate CoA-transferase, subunit A: catI (DSM104443_02520); glutaconate CoA-transferase, subunit B: catJ (DSM104443_02521).
* Lactoyl-CoA => (S)-Lactate. Lactoyl-CoA + Acetate <=> (S)-Lactate + Acetyl-CoA (R05508, EC 2.8.3.1). Catalysed by propionate CoA-transferase: DSM104443_02040.
* Acrylonitrile => Acrylamide. Acrylamide <=> Acrylonitrile + H2O (R05379, EC 4.2.1.84). Catalysed by nitrile hydratase subunit alpha: nthA (DSM104443_01183); nitrile hydratase subunit beta: nthB (DSM104443_01182).
* Acrylamide => Acrylic acid. Acrylic acid + Ammonia <=> Acrylamide + H2O (R05551, EC 3.5.1.4). Catalysed by amidase: gatA_1 (DSM104443_01696), cnbH (DSM104443_02954).
* Phenylacetonitrile => 2-Phenylacetamide. Phenylacetonitrile + H2O <=> 2-Phenylacetamide (R07854, EC 4.2.1.84). Catalysed by nitrile hydratase subunit alpha: nthA; nitrile hydratase subunit beta: nthB.
* 2-Phenylacetamide => Phenylacetic acid. 2-Phenylacetamide + H2O <=> Phenylacetic acid + Ammonia (R02540, EC 3.5.1.4). Catalysed by amidase: gatA_1, cnbH.

Name of this pathway: Styrene degradation - Usitatibacter rugosus
KEGG pathway uru00643
Class: Metabolism > Xenobiotics biodegradation and metabolism
